Pathway: Glycosaminoglycan biosynthesis - chondroitin sulfate / dermatan sulfate - Pantherophis guttatus (corn snake)
KEGG pathway pgut00532
Organism: Pantherophis guttatus (corn snake) (Eukaryotes > Animals > Reptiles > Squamata)
Derived from the reference map by orthology, which does not show that the pathway is active here.
Class: Metabolism > Glycan biosynthesis and metabolism

Glycosaminoglycans (GAGs) are linear polysaccharide chains consisting of repeating disaccharide units and form proteglycans by covalently attaching to their core proteins. Chondroitin sulfate (CS) is a glycosaminoglycan with the disaccharide unit of beta-D-galactosamine (GalNAc) and beta-D-glucuronic acid (GlcA), and often modified with ester-linked sulfate at certain positions. Dermatan sulfate (DS) is a modified form of CS, in which a portion of D-glucuronate residues is epimerized to L-iduronates (IdoA). CS and DS are linked to serine residues in core proteins via a linkage tetrasaccharide formed by the transfer of xylose and three more residues. The assembly process of CS is initiated by transferring GalNAc residue to the linkage tetrasaccharide. The polymerization is catalyzed by bifunctional enzymes (chondroitin synthases) possessing both beta 1,3 glucuronosyltransferase and beta 1,4 N-acetylgalactosaminyltransferase activities. Chondroitin polymerization also requires the action of the chondroitin polymerizing factor. There are various O-sulfation patterns in CS and DS, where 4-O sulfation and 6-O sulfation of GalNAc and 2-O-sulfation of the uronic acids (GlcA / IdoA) are mainly found.

Glycosaminoglycan biosynthesis, linkage tetrasaccharide (module M00057, complete in this genome):
Step 1: [Protein]-L-serine => (Xyl)1 (Ser)1. UDP-D-xylose + [Protein]-L-serine <=> UDP + G00154 (R05925, EC 2.4.2.26). Catalysed by protein xylosyltransferase: XYLT2 (117663113), XYLT1 (117670788).
Step 2: (Xyl)1 (Ser)1 => (Gal)1 (Xyl)1 (Ser)1. UDP-D-galactose + G00154 <=> UDP + G00155 (R05926, EC 2.4.1.133). Catalysed by xylosylprotein 4-beta-galactosyltransferase: B4GALT7 (117679685).
Step 3: (Gal)1 (Xyl)1 (Ser)1 => (Gal)2 (Xyl)1 (Ser)1. UDP-D-galactose + G00155 <=> UDP + G00156 (R05927, EC 2.4.1.134). Catalysed by galactosylxylosylprotein 3-beta-galactosyltransferase: B3GALT6 (117675860).
Step 4: (Gal)2 (Xyl)1 (Ser)1 => (Gal)2 (GlcA)1 (Xyl)1 (Ser)1. UDP-D-glucuronate + G00156 <=> UDP + G00157 (R05928, EC 2.4.1.135). Catalysed by galactosylgalactosylxylosylprotein 3-beta-glucuronosyltransferase 3: B3GAT3 (117658422).

Glycosaminoglycan biosynthesis, chondroitin sulfate backbone (module M00058, complete in this genome):
Step 1: (Gal)2 (GlcA)1 (Xyl)1 (Ser)1 => (Gal)2 (GalNAc)1 (GlcA)1 (Xyl)1 (Ser)1. UDP-N-acetyl-D-galactosamine + G00157 <=> UDP + G00158 (R05929, EC 2.4.1.174). Catalysed by chondroitin sulfate N-acetylgalactosaminyltransferase 1/2: CSGALNACT1 (117664777), CSGALNACT2 (117669198), 132708870.
Step 2: (Gal)2 (GalNAc)1 (GlcA)1 (Xyl)1 (Ser)1 => (Gal)2 (GalNAc)1 (GlcA)2 (Xyl)1 (Ser)1. UDP-D-glucuronate + G00158 <=> UDP + G00159 (R05931, EC 2.4.1.226). Catalysed by chondroitin polymerizing factor: CHPF (117675298); chondroitin sulfate synthase: CHSY3 (117661333), CHSY1 (117669912), 132712311.
Step 3: (Gal)2 (GalNAc)1 (GlcA)2 (Xyl)1 (Ser)1 => (Gal)2 (GalNAc)2 (GlcA)2 (Xyl)1 (Ser)1. UDP-N-acetyl-D-galactosamine + G00159 <=> UDP + G00160 (R05932, EC 2.4.1.175). Catalysed by chondroitin polymerizing factor: CHPF; chondroitin sulfate synthase: CHSY3, CHSY1, 132712311.

Further reactions:
Chondroitin <=> Dermatan (R04104, EC 5.1.3.19). Catalysed by chondroitin-glucuronate 5-epimerase: DSE (117660881), DSEL (117672602).

Other genes on the map:
CHST11 (117655834): carbohydrate sulfotransferase 11 isoform X1 [K01017; EC 2.8.2.5]
CHST3 (117677982): carbohydrate sulfotransferase 3 [K01020; EC 2.8.2.17]
UST (117666351): dermatan/chondrotin sulfate uronyl 2-O-sulfotransferase UST [K03193; EC 2.8.2.-]
CHST12 (117677571): carbohydrate sulfotransferase 12 [K04742; EC 2.8.2.5]
CHST7 (117673773): carbohydrate sulfotransferase 7 [K04743; EC 2.8.2.17]
CHST13 (117673868): carbohydrate sulfotransferase 13 [K07779; EC 2.8.2.5]
CHST14 (117664964): carbohydrate sulfotransferase 14 [K08105; EC 2.8.2.35]
CHST15 (117676705): carbohydrate sulfotransferase 15 [K08106; EC 2.8.2.33]

Modules complete in this genome:
Glycosaminoglycan biosynthesis, linkage tetrasaccharide (M00057)
Glycosaminoglycan biosynthesis, chondroitin sulfate backbone (M00058)
